A KEGG organism pathway
Organism: Planococcus donghaensis (Prokaryotes > Bacteria > Bacilli > Planococcus)
Derived from the reference map by orthology, which does not show that the pathway is active here.

## Reaction sequence 1 (genes listed for only part of it)
(1) Pyruvate => (R)-2-Methylmalate. Reaction R07399. No gene is listed for this step.
(2) (R)-2-Methylmalate <=> 2-Methylmaleate. (R)-2-Methylmalate <=> 2-Methylmaleate + H2O (R03896, EC 4.2.1.35). Catalysed by 3-isopropylmalate/(R)-2-methylmalate dehydratase large subunit: BCM40_15490; 3-isopropylmalate/(R)-2-methylmalate dehydratase small subunit: BCM40_15485.
(3) 2-Methylmaleate <=> D-erythro-3-Methylmalate. 2-Methylmaleate + H2O <=> D-erythro-3-Methylmalate (R03898, EC 4.2.1.35). Catalysed by 3-isopropylmalate/(R)-2-methylmalate dehydratase large subunit: BCM40_15490; 3-isopropylmalate/(R)-2-methylmalate dehydratase small subunit: BCM40_15485.
(4) D-erythro-3-Methylmalate <=> 2-Oxobutanoate. 2-Oxobutanoate + CO2 + NADH + H+ <=> D-erythro-3-Methylmalate + NAD+ (R00994, EC 1.1.1.85). Catalysed by 3-isopropylmalate dehydrogenase: BCM40_15495.

## Further reactions
Pyruvate => (S)-2-Acetolactate. (S)-2-Acetolactate + CO2 <=> 2 Pyruvate (R00226, EC 2.2.1.6). Catalysed by acetolactate synthase I/II/III large subunit: BCM40_15515; acetolactate synthase I/III small subunit: BCM40_15510.
Itaconate <=> Itaconyl-CoA. ATP + Itaconate + CoA <=> ADP + Orthophosphate + Itaconyl-CoA (R02404, EC 6.2.1.5). Catalysed by succinyl-CoA synthetase alpha subunit: BCM40_05705; succinyl-CoA synthetase beta subunit: BCM40_05700.

Name of this pathway: C5-Branched dibasic acid metabolism - Planococcus donghaensis
KEGG pathway pdg00660
Class: Metabolism > Carbohydrate metabolism
